Organism: Oryza sativa Japonica Group
Source: MapMan bin assignment (MapMan store resource 541)

Genes assigned to this bin (3):
- LOC4328135 (cyclin-dependent kinase A-2-like)
- LOC4331341 (cyclin-dependent kinase A-1-like)
- LOC4331415 (cyclin-dependent kinase A-1-like)

MapMan bin: Cell division > cell cycle organisation > cell cycle control > CYCLIN-dependent protein kinase complex > catalytic component CDKA
Identifier: 13.2.1.2.1
Parent bin: Cell division > cell cycle organisation > cell cycle control > CYCLIN-dependent protein kinase complex
